Aliivibrio_sp__A20_bc64__testmultiplegenomes_RAST_fbamodel_SEED_model (TheMEMOLab/SalmonMicrobialGenomeAtlas_SMGA): Lysine degradation
Organism: Aliivibrio sp.
4 reactions and 4 genes.
The model file names no subsystems; reactions are grouped by the subsystem or pathway that their identifiers have in BiGG, VMH, KEGG or MetaCyc, so a group may be only a fragment of its pathway.

1. Butanoyl-CoA:(acceptor) 2,3-oxidoreductase (rxn00868_c0), EC 1.3.1.44, 1.3.8.1
   NADH + H+ + Crotonyl-CoA → NAD + Butyryl-CoA  (cytosol_0)
   Genes: Aliivibrio_sp._A20_bc64__testmultiplegenomes.RAST.CDS.2527 or Aliivibrio_sp._A20_bc64__testmultiplegenomes.RAST.CDS.2526

2. L lysine carboxy lyase cadaverine forming (rxn00322_c0), EC 4.1.1.18
   L-Lysine + H+ → CO2 + Cadaverine  (cytosol_0)
   Genes: Aliivibrio_sp._A20_bc64__testmultiplegenomes.RAST.CDS.1269

3. 6-Amino-2-oxohexanoate cyclation (rxn02916_c0)
   2-Oxo-6-aminocaproate → H2O + H+ + delta1-Piperideine-2-carboxylate  (cytosol_0)
   Genes: unknown gene

4. L-Lysine 2,3-aminomutase (rxn00321_c0), EC 5.4.3.2
   L-Lysine ⇌ L-beta-Lysine  (cytosol_0)
   Genes: Aliivibrio_sp._A20_bc64__testmultiplegenomes.RAST.CDS.957

Genes: Aliivibrio_sp._A20_bc64__testmultiplegenomes.RAST.CDS.2527, Aliivibrio_sp._A20_bc64__testmultiplegenomes.RAST.CDS.2526, Aliivibrio_sp._A20_bc64__testmultiplegenomes.RAST.CDS.1269, Aliivibrio_sp._A20_bc64__testmultiplegenomes.RAST.CDS.957